One subsystem of EMBL GEMs Actinoalloteichus hoggarensis DSM 45943, a genome-scale metabolic model of Actinoalloteichus hoggarensis DSM 45943: 4 reactions and 1 gene.
The model file names no subsystems; reactions are grouped by the subsystem or pathway that their identifiers have in BiGG, VMH, KEGG or MetaCyc, so a group may be only a fragment of its pathway.

1. DCPDPS
   Farnesyl diphosphate + 7 Isopentenyl diphosphate -> 7 Diphosphate + (E,E,E,E,E,E,E,Z,Z) Decaprenyl diphosphate  (cytosol)

2. UDPDPS2
   Isopentenyl diphosphate + (E,E,E,E,E,E,E,Z,Z) Decaprenyl diphosphate -> Diphosphate + Undecaprenyl diphosphate  (cytosol)
   Genes: WP_093943126.1

3. Decaprenyl synthase, EC 2.5.1.91
   Farnesyl diphosphate + 7 Isopentenyl diphosphate -> 7 Diphosphate + All trans Decaprenyl diphosphate  (cytosol)

4. Undecaprenyl-diphosphate synthase
   Isopentenyl diphosphate + All trans Decaprenyl diphosphate -> Diphosphate + Undecaprenyl diphosphate  (cytosol)
   Genes: WP_093943126.1

Subsystem: Polyprenyl Metabolism